Target: A0A023IKC6
Organism: Rattus norvegicus (translated from human by orthology)
Evidence: text mining, prediction, high-throughput screens or automatic expansion of pathway diagrams; not curated as such by hand
Identifier: A0A023IKC6

Text-mined or predicted regulation:
Transcription factors without a cited paper, each regulates transcription of A0A023IKC6: A0A8I5ZMQ8 [ENCODE-distal, ENCODE-proximal, JASPAR, PAZAR, DoRothEA confidence C]; A6JIQ4, Batf, Bcl11a, Chd2, Ebf1, Ep300, Mef2a, Nfkb1, Pax5, Rad21, Smc3, Sp1, Taf1, Tbp, Usf2, Yy1, Zeb1 [ENCODE-distal]; E2f4, Egr1, Ets1, Fos, Foxp1, Hnf4a, Mitf [PAZAR, DoRothEA confidence D]; Spi1 [ARACNe-GTEx, ENCODE-distal, ENCODE-proximal, PAZAR, DoRothEA confidence D]